Oxidative phosphorylation in Adineta vaga

Class: Energy metabolism. Proteins placed by automatic annotation (unreviewed entries).

Member: cytochrome-c oxidase (EC 7.1.1.9). Genes: COI (A8BXZ5), COX1 (J7KHU3), Q106S0
  4 Fe(II)-[cytochrome c] + O2 + 8 H(+)(in) = 4 Fe(III)-[cytochrome c] + 2 H2O + 4 H(+)(out) [RHEA:11436]
Other members. Genes: B3G4T6
